Sec pathway in Laribacter hongkongensis HLHK9

Genome GCF_000021025.1 (Betaproteobacteria); 8 of 9 orthologous groups present.

- SecA, Preprotein translocase subunit SecA (COG0653): LHK_RS13945 (WP_012698482.1, 906 aa)
- SecB, Preprotein translocase subunit SecB (COG1952): LHK_RS12985 (WP_012698281.1, 153 aa)
- SecE, Preprotein translocase subunit SecE (COG0690): LHK_RS01165 (WP_012695730.1, 117 aa)
- SecG, Protein translocase subunit SecG (COG1314): LHK_RS15665 (WP_012696011.1, 120 aa)
- SecY, Preprotein translocase subunit SecY (COG0201): LHK_RS01330 (WP_012695762.1, 440 aa)
- Srp, Signal recognition particle GTPase Srp/Ffh (COG0541): LHK_RS11255 (WP_012697951.1, 450 aa)
- FtsY, Signal recognition particle GTPase FtsY (COG0552): LHK_RS01115 (WP_012695724.1, 400 aa)
- YidC, Membrane protein insertase Oxa1/YidC/SpoIIIJ (COG0706): LHK_RS14895 (WP_012698676.1, 550 aa)
Not found in this genome: Oxa1 (COG1422)
